# Protein homeostasis > ubiquitin-proteasome system > N-degron pathways > Arg/N-degron pathway

Organism: Ceratophyllum demersum
Source: MapMan bin assignment (PLAZA 5.0)

Protein homeostasis > ubiquitin-proteasome system > N-degron pathways > Arg/N-degron pathway > N-terminal modification (16):
- CDE02G1655
- CDE02G1742
- CDE03G0109
- CDE03G0244
- CDE03G0353
- CDE03G0502
- CDE04G0868
- CDE04G1895
- CDE04G3253
- CDE05G0249
- CDE05G1730
- CDE06G1499
- CDE06G1769
- CDE07G0709
- CDE10G0968
- CDE10G1299

Protein homeostasis > ubiquitin-proteasome system > N-degron pathways > Arg/N-degron pathway > Arg/N-recognin activities (2):
- CDE01G0789
- CDE04G3033

Identifier: 19.2.1.2
Parent bin: Protein homeostasis > ubiquitin-proteasome system > N-degron pathways
Child terms with annotated genes: Protein homeostasis > ubiquitin-proteasome system > N-degron pathways > Arg/N-degron pathway > N-terminal modification (16); Protein homeostasis > ubiquitin-proteasome system > N-degron pathways > Arg/N-degron pathway > Arg/N-recognin activities (2)
